EMBL GEMs Rhizobium gallicum bv gallicum R602: Glycolysis
Organism: Rhizobium gallicum bv gallicum R602
3 reactions and 4 genes.
The model file names no subsystems; reactions are grouped by the subsystem or pathway that their identifiers have in BiGG, VMH, KEGG or MetaCyc, so a group may be only a fragment of its pathway.

- ATP + 2 H+ + 2-Dehydro-D-gluconate => ADP + 6-Phospho-2-dehydro-D-gluconate in the cytosol. Dehydrogluconokinase (EC 2.7.1.13), encoded by WP_040116012.1.
- Nicotinamide adenine dinucleotide phosphate - reduced + 6-Phospho-2-dehydro-D-gluconate <=> 6-Phospho-D-gluconate + 2 H+ + Nicotinamide adenine dinucleotide phosphate in the cytosol. Phosphogluconate 2 dehydrogenase (EC 1.1.1.43), encoded by WP_039845678.1.
- Flavin adenine dinucleotide oxidized [cytosol] + D-Gluconate [periplasm] <=> Flavin adenine dinucleotide reduced [cytosol] + 2-Dehydro-D-gluconate [periplasm]. GADktpp (EC 1.1.99.3), encoded by WP_040114765.1 and WP_040116756.1.

Genes: WP_040116012.1, WP_040114765.1, WP_040116756.1, WP_039845678.1